Organism: Pseudomonas endophytica. Proteins placed by automatic annotation (unreviewed entries).

Sub-pathway: XMP from IMP
Step 1 of 1: IMP dehydrogenase (EC 1.1.1.205). Genes: guaB (AQS70_17635, A0A0Q0SJH3)
  IMP + NAD(+) + H2O = XMP + NADH + H(+) [RHEA:11708]

Pathway: XMP biosynthesis via de novo pathway (purine metabolism) in Pseudomonas endophytica.
